Organism: Stanieria cyanosphaera PCC 7437, genome GCF_000317575.1 (Cyanobacteriota); 9 of 16 orthologous groups of one pathway present.

- GltA, Citrate synthase (COG0372; EC 2.3.3.16): STA7437_RS06185 (WP_015192519.1, 381 aa)
  oxaloacetate + acetyl-CoA + H2O = citrate + CoA + H(+)
- AcnB, Aconitase B (COG1049; EC 4.2.1.3): STA7437_RS13905 (WP_015194025.1, 865 aa)
  citrate = D-threo-isocitrate
- Icd, Isocitrate dehydrogenase (COG0538; EC 1.1.1.42): STA7437_RS18305 (WP_015194881.1, 474 aa)
  D-threo-isocitrate + NADP(+) = 2-oxoglutarate + CO2 + NADPH
- LeuB, Isocitrate dehydrogenase (COG0473; EC 1.1.1.42): STA7437_RS12695 (WP_015193789.1, 361 aa), STA7437_RS21280 (WP_015195455.1, 346 aa)
  D-threo-isocitrate + NADP(+) = 2-oxoglutarate + CO2 + NADPH
- SucD, Succinyl-CoA synthetase, alpha subunit (COG0074; EC 6.2.1.5): STA7437_RS14765 (WP_015194193.1, 303 aa)
  succinate + ATP + CoA = succinyl-CoA + ADP + phosphate
- SucC, Succinyl-CoA synthetase, beta subunit (COG0045; EC 6.2.1.5): STA7437_RS14760 (WP_015194192.1, 410 aa)
  succinate + ATP + CoA = succinyl-CoA + ADP + phosphate
- SdhA, Succinate dehydrogenase, flavoprotein subunit (COG1053; EC 1.3.5.1): STA7437_RS12605 (WP_015193770.1, 637 aa)
  a quinone + succinate = fumarate + a quinol
- SdhB/FrdB, Succinate dehydrogenase, Fe-S protein subunit (COG0479; EC 1.3.5.1): STA7437_RS06880 (WP_015192654.1, 244 aa)
  a quinone + succinate = fumarate + a quinol
- Mdh, Malate dehydrogenase (COG0039; EC 1.1.1.37): STA7437_RS22930 (WP_015212020.1, 331 aa)
  (S)-malate + NAD(+) = oxaloacetate + NADH + H(+)
Not found in this genome: AcnA (COG1048), IcdM (COG2838), SucA (COG0567), TtdA (COG1951), FumA (COG1838), FumC (COG0114), AllD (COG2055)

Pathway or system: TCA cycle.
